L-leucine biosynthesis in Candidatus Planktophila vernalis

Class: Amino-acid biosynthesis. Proteins placed by automatic annotation (unreviewed entries).

Sub-pathway: L-leucine from 3-methyl-2-oxobutanoate
Step 1 of 4: 2-isopropylmalate synthase (EC 2.3.3.13). Genes: leuA (A7sIIA15_02055, A0A249KS88)
  3-methyl-2-oxobutanoate + acetyl-CoA + H2O = (2S)-2-isopropylmalate + CoA + H(+) [RHEA:21524]
Step 2 of 4: 3-isopropylmalate dehydratase (EC 4.2.1.33). Genes: leuC (A7sIIA15_02670, A0A249KSL4), leuD (A7sIIA15_02675, A0A249KSN9)
  (2R,3S)-3-isopropylmalate = (2S)-2-isopropylmalate [RHEA:32287]
Step 4 of 4: branched-chain-amino-acid transaminase (EC 2.6.1.42). Genes: A7sIIA15_02415 (A0A249KSJ2)
  L-valine + 2-oxoglutarate = 3-methyl-2-oxobutanoate + L-glutamate [RHEA:24813]
  L-isoleucine + 2-oxoglutarate = (S)-3-methyl-2-oxopentanoate + L-glutamate [RHEA:24801]
  L-leucine + 2-oxoglutarate = 4-methyl-2-oxopentanoate + L-glutamate [RHEA:18321]
